Organism: Manihot esculenta
Source: MapMan bin assignment (MapMan store resource 540)

Genes assigned to this bin (1):
- LOC110611184 (FHA domain-containing protein At4g14490)

MapMan bin: Cell division > mitochondrion/peroxisome binary fission > peroxisome fission > PEX11-repression factor (FHA3)
Identifier: 13.6.6.2
Parent bin: Cell division > mitochondrion/peroxisome binary fission > peroxisome fission
